# GDF5
Organism: Bos taurus

Receptors in cell-cell communication lists:
ACVR2A (Activin receptor type-2A): listed by ConnectomeDB2025; inferred from the human pair; PMID 8702914
ACVR2B (Activin receptor type-2B): listed by ConnectomeDB2025; inferred from the human pair; PMID 19735544, 8702914
BMPR1A: listed by ConnectomeDB2025; inferred from the human pair; PMID 19956691, 9525338
BMPR1B: listed by ConnectomeDB2025; inferred from the human pair; PMID 11282024, 15569154, 19735544, 19956691, 8702914
BMPR2: listed by ConnectomeDB2025; inferred from the human pair; PMID 8702914, 9525338
ROR2: listed by ConnectomeDB2025; inferred from the human pair; PMID 15569154